Triacylglycerol biosynthesis in Xanthomonas cerealis pv. cerealis

Class: Glycerolipid metabolism. Proteins placed by automatic annotation (unreviewed entries).

Member: diacylglycerol O-acyltransferase (EC 2.3.1.20). Genes: E4A48_05430 (A0A514EBR3)
  an acyl-CoA + a 1,2-diacyl-sn-glycerol = a triacyl-sn-glycerol + CoA [RHEA:10868]
